MapMan bin: External stimuli response > pathogen > defense mechanisms > defensin activities > defensin (PDF2)
Species: Zea mays
Database: MapMan bin assignment (PLAZA 5.0)
Identifier: 26.9.3.2.2
Parent bin: External stimuli response > pathogen > defense mechanisms > defensin activities

Genes assigned to this bin (9):
LOC100280590 LOC100280611 LOC100280978 LOC100281766 LOC100282320 LOC100285747 LOC100286296 Zm00001eb022340 Zm00001eb022350
